A KEGG organism pathway
Organism: Acidihalobacter prosperus (Prokaryotes > Bacteria > other Gammaproteobacteria > Acidihalobacter)
Projected from a reference pathway through KEGG orthologs, so not all of it need apply to this organism.

## Reaction sequence 1 (genes listed for only part of it)
Step 1: Chorismate <=> 4-Hydroxybenzoate. 4-Hydroxybenzoate + Pyruvate <=> Chorismate (R01302, EC 4.1.3.40). Catalysed by chorismate lyase / 3-hydroxybenzoate synthase: BI364_16220.
Step 2: 4-Hydroxybenzoate + all-trans-Polyprenyl diphosphate => 4-Hydroxy-3-polyprenylbenzoate. Reaction R05000. No gene is listed for this step.
Step 3: 4-Hydroxy-3-polyprenylbenzoate => 2-Polyprenylphenol. 2-Polyprenylphenol + CO2 <=> 4-Hydroxy-3-polyprenylbenzoate (R04985, EC 4.1.1.98). Catalysed by 4-hydroxy-3-polyprenylbenzoate decarboxylase: BI364_00035; flavin prenyltransferase: BI364_03945.
Step 4: 2-Polyprenylphenol => 2-Polyprenyl-6-hydroxyphenol. 2-Polyprenylphenol + NADPH + H+ + Oxygen <=> 2-Polyprenyl-6-hydroxyphenol + NADP+ + H2O (R08768, EC 1.14.13.240). Catalysed by 2-polyprenylphenol 6-hydroxylase: BI364_01790.
Step 5: 2-Polyprenyl-6-hydroxyphenol => 2-Polyprenyl-6-methoxyphenol. 2-Polyprenyl-6-hydroxyphenol + S-Adenosyl-L-methionine <=> 2-Polyprenyl-6-methoxyphenol + S-Adenosyl-L-homocysteine (R08769, EC 2.1.1.222). Catalysed by 2-polyprenyl-6-hydroxyphenyl methylase / 3-demethylubiquinone-9 3-methyltransferase: BI364_06335.
Step 6: 2-Polyprenyl-6-methoxyphenol => 2-Methoxy-6-all-trans-polyprenyl-1,4-benzoquinol. 2-Polyprenyl-6-methoxyphenol + Oxygen <=> 2-Methoxy-6-all-trans-polyprenyl-1,4-benzoquinol + H2O (R12658, EC 1.14.13.-). Catalysed by 2-octaprenyl-6-methoxyphenol hydroxylase: BI364_01785.
Step 7: 2-Methoxy-6-all-trans-polyprenyl-1,4-benzoquinol => 5-Methoxy-2-methyl-3-(all-trans-polyprenyl)benzene-1,4-diol. S-Adenosyl-L-methionine + 2-Methoxy-6-all-trans-polyprenyl-1,4-benzoquinol <=> S-Adenosyl-L-homocysteine + 5-Methoxy-2-methyl-3-(all-trans-polyprenyl)benzene-1,4-diol (R09737, EC 2.1.1.201). Catalysed by demethylmenaquinone methyltransferase / 2-methoxy-6-polyprenyl-1,4-benzoquinol methylase: BI364_00200.
Step 8: 5-Methoxy-2-methyl-3-(all-trans-polyprenyl)benzene-1,4-diol => 3-Demethylubiquinol. 5-Methoxy-2-methyl-3-(all-trans-polyprenyl)benzene-1,4-diol + Reduced acceptor + Oxygen <=> 3-Demethylubiquinol + Acceptor + H2O (R12067, EC 1.14.99.60). Catalysed by 3-demethoxyubiquinol 3-hydroxylase: BI364_01675.
Step 9: 3-Demethylubiquinol => Ubiquinol. S-Adenosyl-L-methionine + 3-Demethylubiquinol <=> S-Adenosyl-L-homocysteine + Ubiquinol (R12657, EC 2.1.1.64). Catalysed by 2-polyprenyl-6-hydroxyphenyl methylase / 3-demethylubiquinone-9 3-methyltransferase: BI364_06335.

## Further reactions
  1,4-Dihydroxy-2-naphthoyl-CoA => 1,4-Dihydroxy-2-naphthoate. 1,4-Dihydroxy-2-naphthoyl-CoA + H2O <=> 1,4-Dihydroxy-2-naphthoate + CoA (R07262, EC 3.1.2.28). Catalysed by 1,4-dihydroxy-2-naphthoyl-CoA hydrolase: BI364_09710.
  Demethylmenaquinol => Menaquinol. Demethylmenaquinol + S-Adenosyl-L-methionine <=> Menaquinol + S-Adenosyl-L-homocysteine (R09736, EC 2.1.1.163). Catalysed by demethylmenaquinone methyltransferase / 2-methoxy-6-polyprenyl-1,4-benzoquinol methylase: BI364_00200.
  Phylloquinone => Phylloquinol. Phylloquinone + NADH + H+ <=> Phylloquinol + NAD+ (R03816, EC 1.6.5.2). Catalysed by NAD(P)H dehydrogenase (quinone): BI364_03535, BI364_12115.
  Links 2-Polyprenyl-3-methyl-6-methoxy-1,4-benzoquinone and 2-Polyprenyl-3-methyl-5-hydroxy-6-methoxy-1,4-benzoquinone. 2-Polyprenyl-3-methyl-6-methoxy-1,4-benzoquinone + Reduced acceptor + Oxygen <=> 2-Polyprenyl-3-methyl-5-hydroxy-6-methoxy-1,4-benzoquinone + Acceptor + H2O (R08775, EC 1.14.13.-). Catalysed by 3-demethoxyubiquinol 3-hydroxylase: BI364_01675.
  Menaquinone => Menaquinol. Menaquinone + H+ + NADH <=> Menaquinol + NAD+ (R02964, EC 1.6.5.2). Catalysed by NAD(P)H dehydrogenase (quinone): BI364_03535, BI364_12115.
  2-Polyprenyl-6-methoxyphenol + Oxygen <=> 2-Polyprenyl-6-methoxy-1,4-benzoquinone + H2O (R08773, EC 1.14.13.-). Catalysed by 2-octaprenyl-6-methoxyphenol hydroxylase: BI364_01785.
  2-Polyprenyl-6-methoxy-1,4-benzoquinone + S-Adenosyl-L-methionine <=> 2-Polyprenyl-3-methyl-6-methoxy-1,4-benzoquinone + S-Adenosyl-L-homocysteine (R08774). Catalysed by demethylmenaquinone methyltransferase / 2-methoxy-6-polyprenyl-1,4-benzoquinol methylase: BI364_00200.

The pathway described above: Ubiquinone and other terpenoid-quinone biosynthesis - Acidihalobacter prosperus
KEGG pathway aprs00130
Class: Metabolism > Metabolism of cofactors and vitamins

Ubiquinone (UQ), also called coenzyme Q, and plastoquinone (PQ) are electron carriers in oxidative phosphorylation and photosynthesis, respectively. The quinoid nucleus of ubiquinone is derived from the shikimate pathway; 4-hydroxybenzoate is directly formed from chorismate in bacteria, while it can be formed from either chorismate or tyrosine in yeast. The following biosynthesis of terpenoid moiety involves reactions of prenylation, decarboxylation, and three hydroxylations alternating with three methylations. The order of these reactions are somewhat different between bacteria and yeast. Phylloquinone (vitamin K1), menaquinone (vitamin K2), and tocopherol (vitamin E) are fat-soluble vitamins. Phylloquinone is a compound present in all photosynthetic plants serving as a cofactor for photosystem I-mediated electron transport. Menaquinone is an obligatory component of the electron-transfer pathway in bacteria.
